Organism: Gloeothece verrucosa PCC 7822, genome GCF_000147335.1 (Cyanobacteriota); 1 of 12 orthologous groups of one pathway present.

- TadD, Flp/Tad pilus assembly pilotin TadD, contains TPR repeats (COG5010): CYAN7822_RS03030 (WP_013320771.1, 542 aa), CYAN7822_RS03165 (WP_013320797.1, 434 aa), CYAN7822_RS05135 (WP_013321175.1, 314 aa), CYAN7822_RS12455 (WP_013322629.1, 398 aa), CYAN7822_RS17200 (WP_013323528.1, 367 aa), CYAN7822_RS22815 (WP_013324605.1, 434 aa), CYAN7822_RS27750 (WP_157871970.1, 662 aa), CYAN7822_RS29180 (WP_013334567.1, 133 aa), CYAN7822_RS31215 (WP_013334922.1, 699 aa), CYAN7822_RS34315 (WP_013320645.1, 1389 aa), CYAN7822_RS37835 (WP_013324330.1, 515 aa), CYAN7822_RS38410 (WP_083786845.1, 983 aa)
Not found in this genome: CpaA (COG4960), CpaB (COG3745), CpaC (COG4964), CpaE (COG4963), CpaF (COG4962), Flp (COG3847), RcpB (COG6008), TadB (COG4965), TadC (COG2064), TadE (COG4961), TadF (COG6007)

Pathway or system: Flp/Tad pili.
